A KEGG organism pathway
Organism: Luteolibacter sp. LG18 (Prokaryotes > Bacteria > Verrucomicrobiota > Luteolibacter)
The steps and any description are KEGG's general ones. This genome's genes are matched to them by orthology.

## Genes
* llg_21270: hypothetical protein [K03086]
* sigA (llg_30040): RNA polymerase sigma factor SigA [K03086]
* rpoN (llg_36170): RNA polymerase sigma-54 factor [K03092]

Name of this pathway: Flagellar assembly - Luteolibacter sp. LG18
KEGG pathway lui02040
Class: Cellular Processes > Cell motility
